Capsule polysaccharide biosynthesis in Lactococcus fujiensis JCM 16395

Class: Capsule biogenesis. Proteins placed by automatic annotation (unreviewed entries).

Other members. Genes: RT41_GL000185 (A0A2A5RPR3)
